Spermidine biosynthesis in Cuscuta australis

Class: Amine and polyamine biosynthesis. Proteins placed by automatic annotation (unreviewed entries).

Sub-pathway: spermidine from putrescine
Step 1 of 1: spermidine synthase (EC 2.5.1.16). Genes: DM860_015359 (A0A328DLK8), DM860_006930 (A0A328E9A4)
  S-adenosyl 3-(methylsulfanyl)propylamine + putrescine = S-methyl-5'-thioadenosine + spermidine + H(+) [RHEA:12721]
